MapMan bin: Multi-process regulation > phosphatidylinositol and inositol phosphate system > degradation > phosphatidylinositol 3-phosphate phosphatase (MTM)
Species: Trochodendron aralioides
Database: MapMan bin assignment (PLAZA 5.0)
Identifier: 27.5.2.6
Parent bin: Multi-process regulation > phosphatidylinositol and inositol phosphate system > degradation

Genes assigned to this bin (2):
- TAR371G0071
- TAR623G0905
